MapMan bin: Coenzyme metabolism > chlorophyll metabolism > chlorophyll biosynthesis > protochlorophyllide oxidoreductase (POR) activities > light-dependent POR
Species: Oryza sativa ssp. japonica
Database: MapMan bin assignment (PLAZA 5.0)
Identifier: 7.13.1.4.1
Parent bin: Coenzyme metabolism > chlorophyll metabolism > chlorophyll biosynthesis > protochlorophyllide oxidoreductase (POR) activities

Genes assigned to this bin (2):
- LOC4337415 (protochlorophyllide reductase A, chloroplastic-like)
- LOC4349004 (protochlorophyllide reductase B, chloroplastic-like)
